IMP biosynthesis via de novo pathway in Campylobacter hominis ATCC BAA-381

Class: Purine metabolism. Proteins placed by automatic annotation (unreviewed entries).

Sub-pathway: IMP from 5-formamido-1-(5-phospho-D-ribosyl)imidazole-4-carboxamide
Step 1 of 1: IMP cyclohydrolase (EC 3.5.4.10); phosphoribosylaminoimidazolecarboxamide formyltransferase (EC 2.1.2.3). Genes: purH (CHAB381_0670, A7I160)
  IMP + H2O = 5-formamido-1-(5-phospho-D-ribosyl)imidazole-4-carboxamide [RHEA:18445]
  (6R)-10-formyltetrahydrofolate + 5-amino-1-(5-phospho-beta-D-ribosyl)imidazole-4-carboxamide = 5-formamido-1-(5-phospho-D-ribosyl)imidazole-4-carboxamide + (6S)-5,6,7,8-tetrahydrofolate [RHEA:22192]

Sub-pathway: N(1)-(5-phospho-D-ribosyl)glycinamide from 5-phospho-alpha-D-ribose 1-diphosphate
Step 1 of 2: amidophosphoribosyltransferase (EC 2.4.2.14). Genes: purF (CHAB381_1359, A7I317)
  5-phospho-beta-D-ribosylamine + L-glutamate + diphosphate = 5-phospho-alpha-D-ribose 1-diphosphate + L-glutamine + H2O [RHEA:14905]
Step 2 of 2: phosphoribosylamine--glycine ligase (EC 6.3.4.13). Genes: purD (CHAB381_0233, A7HZZ8)
  5-phospho-beta-D-ribosylamine + glycine + ATP = N(1)-(5-phospho-beta-D-ribosyl)glycinamide + ADP + phosphate + H(+) [RHEA:17453]

Sub-pathway: N(2)-formyl-N(1)-(5-phospho-D-ribosyl)glycinamide from N(1)-(5-phospho-D-ribosyl)glycinamide (10-formyl THF route)
Step 1 of 1: phosphoribosylglycinamide formyltransferase 1 (EC 2.1.2.2). Genes: purN (CHAB381_0021, A7HZF2)
  N(1)-(5-phospho-beta-D-ribosyl)glycinamide + (6R)-10-formyltetrahydrofolate = N(2)-formyl-N(1)-(5-phospho-beta-D-ribosyl)glycinamide + (6S)-5,6,7,8-tetrahydrofolate + H(+) [RHEA:15053]

Sub-pathway: 5-amino-1-(5-phospho-D-ribosyl)imidazole from N(2)-formyl-N(1)-(5-phospho-D-ribosyl)glycinamide
Step 1 of 2: phosphoribosylformylglycinamidine synthase (EC 6.3.5.3). Genes: purS (CHAB381_0846, A7I1L9)
  N(2)-formyl-N(1)-(5-phospho-beta-D-ribosyl)glycinamide + L-glutamine + ATP + H2O = 2-formamido-N(1)-(5-O-phospho-beta-D-ribosyl)acetamidine + L-glutamate + ADP + phosphate + H(+) [RHEA:17129]
Step 1 of 2: phosphoribosylformylglycinamidine synthase (EC 6.3.5.3); glutaminase (EC 3.5.1.2). Genes: purQ (CHAB381_0845, A7I1L8)
  N(2)-formyl-N(1)-(5-phospho-beta-D-ribosyl)glycinamide + L-glutamine + ATP + H2O = 2-formamido-N(1)-(5-O-phospho-beta-D-ribosyl)acetamidine + L-glutamate + ADP + phosphate + H(+) [RHEA:17129]
  L-glutamine + H2O = L-glutamate + NH4(+) [RHEA:15889]
Step 2 of 2: phosphoribosylformylglycinamidine cyclo-ligase (EC 6.3.3.1). Genes: purM (CHAB381_0109, A7HZN1)
  2-formamido-N(1)-(5-O-phospho-beta-D-ribosyl)acetamidine + ATP = 5-amino-1-(5-phospho-beta-D-ribosyl)imidazole + ADP + phosphate + H(+) [RHEA:23032]

Sub-pathway: 5-amino-1-(5-phospho-D-ribosyl)imidazole-4-carboxylate from 5-amino-1-(5-phospho-D-ribosyl)imidazole (N5-CAIR route)
Step 2 of 2: 5-(carboxyamino)imidazole ribonucleotide mutase (EC 5.4.99.18). Genes: purE (CHAB381_1500, A7I3E4)
  5-carboxyamino-1-(5-phospho-D-ribosyl)imidazole + H(+) = 5-amino-1-(5-phospho-D-ribosyl)imidazole-4-carboxylate [RHEA:13193]

Sub-pathway: 5-amino-1-(5-phospho-D-ribosyl)imidazole-4-carboxamide from 5-amino-1-(5-phospho-D-ribosyl)imidazole-4-carboxylate
Step 2 of 2: adenylosuccinate lyase (EC 4.3.2.2). Genes: purB (CHAB381_1740, A7I411)
  (2S)-2-[5-amino-1-(5-phospho-beta-D-ribosyl)imidazole-4-carboxamido]succinate = 5-amino-1-(5-phospho-beta-D-ribosyl)imidazole-4-carboxamide + fumarate [RHEA:23920]
  N(6)-(1,2-dicarboxyethyl)-AMP = fumarate + AMP [RHEA:16853]

Sub-pathway: formate from 10-formyl-5,6,7,8-tetrahydrofolate
Step 1 of 1: formyltetrahydrofolate deformylase (EC 3.5.1.10). Genes: purU (CHAB381_1249, A7I2Q9)
  (6R)-10-formyltetrahydrofolate + H2O = (6S)-5,6,7,8-tetrahydrofolate + formate + H(+) [RHEA:19833]
